One subsystem of AGORA2 Mycoplasma hyopneumoniae 168 L, a genome-scale metabolic model of Mycoplasma hyopneumoniae 168 L, version 2.01: 18 reactions and 3 genes.
Reactions are grouped by the subsystem they have in other AGORA2 strains.

1. Hydrolysis of L-alanyl-L-aspartate, EC 3.4.11.23
   L-alanyl-L-aspartate + Water <-> L-alanine + L-aspartate  (cytoplasm)
   Genes: MHP168L_RS00700 or MHP168L_RS02545 or MHP168L_RS03505

2. Hydrolysis of L-alanyl-L-glutamine, EC 3.4.11.23
   L-alanyl-L-glutamine + Water <-> L-alanine + L-glutamine  (cytoplasm)
   Genes: MHP168L_RS00700 or MHP168L_RS02545 or MHP168L_RS03505

3. Hydrolysis of L-alanyl-L-glutamate, EC 3.4.11.23
   L-alanyl-L-glutamate + Water <-> L-alanine + L-glutamate  (cytoplasm)
   Genes: MHP168L_RS00700 or MHP168L_RS02545 or MHP168L_RS03505

4. Hydrolysis of L-alanylglycine, EC 3.4.11.23
   L-alanylglycine + Water <-> L-alanine + Glycine  (cytoplasm)
   Genes: MHP168L_RS00700 or MHP168L_RS02545 or MHP168L_RS03505

5. Hydrolysis of L-alanyl-L-histidine, EC 3.4.11.23
   L-alanyl-L-histidine + Water <-> L-alanine + L-histidine  (cytoplasm)
   Genes: MHP168L_RS00700 or MHP168L_RS02545 or MHP168L_RS03505

6. Hydrolysis of L-alanyl-L-leucine, EC 3.4.11.23
   L-alanyl-L-leucine + Water <-> L-alanine + L-leucine  (cytoplasm)
   Genes: MHP168L_RS00700 or MHP168L_RS02545 or MHP168L_RS03505

7. Hydrolysis of L-alanyl-L-threonine, EC 3.4.11.23
   L-alanyl-L-threonine + Water <-> L-alanine + L-threonine  (cytoplasm)
   Genes: MHP168L_RS00700 or MHP168L_RS02545 or MHP168L_RS03505

8. Hydrolysis of L-methionyl-L-alanine, EC 3.4.11.23
   Water + L-methionyl-L-alanine <-> L-alanine + L-methionine  (cytoplasm)
   Genes: MHP168L_RS00700 or MHP168L_RS02545 or MHP168L_RS03505

9. Hydrolysis of Glycyl-L-methionine, EC 3.4.11.23
   Glycyl-L-methionine + Water <-> Glycine + L-methionine  (cytoplasm)
   Genes: MHP168L_RS00700 or MHP168L_RS02545 or MHP168L_RS03505

10. Hydrolysis of Glycyl-L-asparagine, EC 3.4.11.23
   Glycyl-L-asparagine + Water <-> L-asparagine + Glycine  (cytoplasm)
   Genes: MHP168L_RS00700 or MHP168L_RS02545 or MHP168L_RS03505

11. Hydrolysis of Glycyl-L-aspartate, EC 3.4.11.23
   Glycyl-L-aspartate + Water <-> L-aspartate + Glycine  (cytoplasm)
   Genes: MHP168L_RS00700 or MHP168L_RS02545 or MHP168L_RS03505

12. Hydrolysis of Glycyl-L-glutamine, EC 3.4.11.23
   Glycyl-L-glutamine + Water <-> L-glutamine + Glycine  (cytoplasm)
   Genes: MHP168L_RS00700 or MHP168L_RS02545 or MHP168L_RS03505

13. Hydrolysis of Glycyl-L-glutamate, EC 3.4.11.23
   Glycyl-L-glutamate + Water <-> L-glutamate + Glycine  (cytoplasm)
   Genes: MHP168L_RS00700 or MHP168L_RS02545 or MHP168L_RS03505

14. Hydrolysis of Glycylleucine, EC 3.4.11.2
   Glycylleucine + Water <-> Glycine + L-leucine  (cytoplasm)
   Genes: MHP168L_RS00700 or MHP168L_RS02545 or MHP168L_RS03505

15. Hydrolysis of Glycylphenylalanine, EC 3.4.11.2
   Glycylphenylalanine + Water <-> Glycine + L-phenylalanine  (cytoplasm)
   Genes: MHP168L_RS00700 or MHP168L_RS02545 or MHP168L_RS03505

16. Hydrolysis of Prolylglycine, EC 3.4.13.18
   Glycylproline + Water <-> Glycine + L-proline  (cytoplasm)
   Genes: MHP168L_RS00700 or MHP168L_RS02545 or MHP168L_RS03505

17. Hydrolysis of Glycyl-L-tyrosine, EC 3.4.11.23
   Glycyl-L-tyrosine + Water <-> Glycine + L-tyrosine  (cytoplasm)
   Genes: MHP168L_RS00700 or MHP168L_RS02545 or MHP168L_RS03505

18. Gly-Cys aminopeptidase
   Gly-Cys + Water -> L-cysteine + Glycine  (cytoplasm)
   Genes: MHP168L_RS00700 or MHP168L_RS02545 or MHP168L_RS03505

Subsystem: Peptide metabolism